A KEGG organism pathway
Organism: Glutamicibacter mishrai (Prokaryotes > Bacteria > Actinomycetota > Glutamicibacter)
Derived from the reference map by orthology, which does not show that the pathway is active here.
Only part of this genome's gene assignments is listed here.

## Reaction sequence 1
1) L-Serine <=> O-Acetyl-L-serine. L-Serine + Acetyl-CoA <=> O-Acetyl-L-serine + CoA (R00586, EC 2.3.1.30). Catalysed by serine O-acetyltransferase: cysE (NMP99_08110).
2) O-Acetyl-L-serine + Hydrogen sulfide => L-Cysteine. O-Acetyl-L-serine + Hydrogen sulfide <=> L-Cysteine + Acetate (R00897, EC 2.5.1.47). Catalysed by cysteine synthase: cysK (NMP99_08115), NMP99_09195.

## Reaction sequence 2 (genes listed for only part of it)
1) L-Aspartate => 4-Phospho-L-aspartate. ATP + L-Aspartate <=> ADP + 4-Phospho-L-aspartate (R00480, EC 2.7.2.4). Catalysed by aspartate kinase: NMP99_01815.
2) 4-Phospho-L-aspartate => L-Aspartate 4-semialdehyde. L-Aspartate 4-semialdehyde + Orthophosphate + NADP+ <=> 4-Phospho-L-aspartate + NADPH + H+ (R02291, EC 1.2.1.11). Catalysed by aspartate-semialdehyde dehydrogenase: asd (NMP99_12290).
3) L-Aspartate 4-semialdehyde <=> L-Homoserine. L-Homoserine + NAD+ <=> L-Aspartate 4-semialdehyde + NADH + H+ (R01773, EC 1.1.1.3). Catalysed by homoserine dehydrogenase: NMP99_06645. Alternatively: L-Homoserine + NADP+ <=> L-Aspartate 4-semialdehyde + NADPH + H+ (R01775, EC 1.1.1.3). Catalysed by homoserine dehydrogenase: NMP99_06645.
4) L-Homoserine <=> O-Succinyl-L-homoserine. Succinyl-CoA + L-Homoserine <=> CoA + O-Succinyl-L-homoserine (R01777, EC 2.3.1.46). Catalysed by homoserine O-acetyltransferase/O-succinyltransferase: NMP99_05050.
5) O-Succinyl-L-homoserine => L-Cystathionine. O-Succinyl-L-homoserine + L-Cysteine <=> L-Cystathionine + Succinate (R03260, EC 2.5.1.48). Catalysed by cystathionine gamma-synthase: NMP99_03230, NMP99_04140, NMP99_12395.
6) From the product of step 3: L-Homoserine => O-Phospho-L-homoserine. ATP + L-Homoserine <=> ADP + O-Phospho-L-homoserine (R01771, EC 2.7.1.39). Catalysed by homoserine kinase: thrB (NMP99_06655).
7) O-Phospho-L-homoserine => L-Cystathionine. Reaction R13363.
8) L-Cystathionine => L-Homocysteine. Reaction R01286.
9) L-Homocysteine => L-Methionine. 5-Methyltetrahydropteroyltri-L-glutamate + L-Homocysteine <=> Tetrahydropteroyltri-L-glutamate + L-Methionine (R04405, EC 2.1.1.14). Catalysed by 5-methyltetrahydropteroyltriglutamate--homocysteine methyltransferase: NMP99_04120, NMP99_05610.

## Reaction sequence 3 (genes listed for only part of it)
1) L-Methionine => S-Adenosyl-L-methionine. Orthophosphate + Diphosphate + S-Adenosyl-L-methionine <=> ATP + L-Methionine + H2O (R00177, EC 2.5.1.6). Catalysed by S-adenosylmethionine synthetase: metK (NMP99_08795).
2) S-Adenosyl-L-methionine => S-Adenosyl-L-homocysteine. Reaction R10404.
3) S-Adenosyl-L-homocysteine => S-Ribosyl-L-homocysteine. S-Adenosyl-L-homocysteine + H2O <=> S-Ribosyl-L-homocysteine + Adenine (R00194, EC 3.2.2.9). Catalysed by adenosylhomocysteine nucleosidase: NMP99_05750.
4) S-Ribosyl-L-homocysteine => L-Homocysteine. S-Ribosyl-L-homocysteine <=> (S)-4,5-Dihydroxypentane-2,3-dione + L-Homocysteine (R01291, EC 4.4.1.21). Catalysed by S-ribosylhomocysteine lyase: NMP99_05755.
5) L-Homocysteine => L-Cystathionine. Reaction R10305.
6) L-Cystathionine <=> L-Cysteine. Reaction R01001.

## Further reactions
  5'-Methylthioadenosine => 5-Methylthio-D-ribose. 5'-Methylthioadenosine + H2O <=> Adenine + 5-Methylthio-D-ribose (R01401, EC 3.2.2.9). Catalysed by adenosylhomocysteine nucleosidase: NMP99_05750.
  5'-Methylthioadenosine => S-Methyl-5-thio-D-ribose 1-phosphate. 5'-Methylthioadenosine + Orthophosphate <=> Adenine + S-Methyl-5-thio-D-ribose 1-phosphate (R01402, EC 2.4.2.28). Catalysed by purine-nucleoside/S-methyl-5'-thioadenosine phosphorylase / adenosine deaminase: NMP99_10585.
  L-Serine + L-Homocysteine => L-Cystathionine. L-Serine + L-Homocysteine <=> L-Cystathionine + H2O (R01290, EC 4.2.1.22). Catalysed by cystathionine beta-synthase: NMP99_12400.
  Methanethiol => L-Methionine. O-Acetyl-L-homoserine + Methanethiol <=> L-Methionine + Acetate (R00651, EC 2.5.1.49). Catalysed by O-acetylhomoserine (thiol)-lyase: NMP99_01535, NMP99_04135, NMP99_05045.
  L-Homocysteine => L-Methionine. S-Methyl-L-methionine + L-Homocysteine <=> 2 L-Methionine (R11063, EC 2.1.1.10). Catalysed by homocysteine S-methyltransferase: mmuM (NMP99_14855).
  L-Homoserine => O-Acetyl-L-homoserine. Acetyl-CoA + L-Homoserine <=> CoA + O-Acetyl-L-homoserine (R01776, EC 2.3.1.31). Catalysed by homoserine O-acetyltransferase/O-succinyltransferase: NMP99_05050.
  O-Acetyl-L-homoserine => L-Homocysteine. O-Acetyl-L-homoserine + Hydrogen sulfide <=> L-Homocysteine + Acetate (R01287, EC 2.5.1.49). Catalysed by O-acetylhomoserine (thiol)-lyase: NMP99_01535, NMP99_04135, NMP99_05045.
  O-Acetyl-L-homoserine => L-Homocysteine. O-Acetyl-L-homoserine + Thiosulfate + Thioredoxin + H+ <=> L-Homocysteine + Sulfite + Thioredoxin disulfide + Acetate (R02026). Catalysed by cystathionine gamma-synthase: NMP99_03230, NMP99_04140, NMP99_12395; O-acetylhomoserine (thiol)-lyase: NMP99_01535, NMP99_04135, NMP99_05045.
  O-Acetyl-L-homoserine => L-Cystathionine. O-Acetyl-L-homoserine + L-Cysteine <=> L-Cystathionine + Acetate (R03217, EC 2.5.1.48). Catalysed by cystathionine gamma-synthase: NMP99_03230, NMP99_04140, NMP99_12395.
  O-Succinyl-L-homoserine => 2-Oxobutanoate. O-Succinyl-L-homoserine + H2O <=> 2-Oxobutanoate + Succinate + Ammonia (R00999, EC 2.5.1.48). Catalysed by cystathionine gamma-synthase: NMP99_03230, NMP99_04140, NMP99_12395.
  2-Oxobutanoate <=> (S)-2-Aminobutanoate. (S)-2-Aminobutanoate + 2-Oxoglutarate <=> 2-Oxobutanoate + L-Glutamate (R10991, EC 2.6.1.42). Catalysed by branched-chain amino acid aminotransferase: NMP99_07410.
  O-Succinyl-L-homoserine => L-Homocysteine. O-Succinyl-L-homoserine + Hydrogen sulfide <=> L-Homocysteine + Succinate (R01288, EC 2.5.1.48). Catalysed by cystathionine gamma-synthase: NMP99_03230, NMP99_04140, NMP99_12395.
  3-Sulfino-L-alanine => 3-Sulfinylpyruvate. 3-Sulfino-L-alanine + 2-Oxoglutarate <=> 3-Sulfinylpyruvate + L-Glutamate (R02619, EC 2.6.1.1). Catalysed by aspartate aminotransferase: NMP99_12200.
  Mercaptopyruvate => Pyruvate. Mercaptopyruvate + Thioredoxin <=> Hydrogen sulfide + Pyruvate + Thioredoxin disulfide (R03105, EC 2.8.1.2). Catalysed by thiosulfate/3-mercaptopyruvate sulfurtransferase: NMP99_06570, NMP99_07660, NMP99_10190.
  L-Cysteine <=> Mercaptopyruvate. L-Cysteine + 2-Oxoglutarate <=> Mercaptopyruvate + Glutamate (R00896, EC 2.6.1.1). Catalysed by aspartate aminotransferase: NMP99_12200.
  L-Cysteate <=> 3-Sulfopyruvate. L-Cysteate + 2-Oxoglutarate <=> 3-Sulfopyruvate + L-Glutamate (R02433, EC 2.6.1.1). Catalysed by aspartate aminotransferase: NMP99_12200.
  L-Serine => Dehydroalanine. L-Serine <=> Dehydroalanine + H2O (R00590, EC 4.3.1.17). Catalysed by L-serine dehydratase: NMP99_13445.
  O-Phospho-L-serine <=> 3-Phosphonooxypyruvate. O-Phospho-L-serine + 2-Oxoglutarate <=> 3-Phosphonooxypyruvate + L-Glutamate (R04173, EC 2.6.1.52). Catalysed by phosphoserine aminotransferase: serC (NMP99_03475).
  3-Phosphonooxypyruvate <=> 3-Phospho-D-glycerate. 3-Phospho-D-glycerate + NAD+ <=> 3-Phosphonooxypyruvate + NADH + H+ (R01513, EC 1.1.1.95). Catalysed by D-3-phosphoglycerate dehydrogenase / 2-oxoglutarate reductase: NMP99_01990, serA (NMP99_07340).
  O-Phospho-L-serine => L-Cysteine. O-Phospho-L-serine + Hydrogen sulfide <=> L-Cysteine + Orthophosphate (R07274, EC 2.5.1.47). Catalysed by cysteine synthase: cysK, NMP99_09195.

Name of this pathway: Cysteine and methionine metabolism - Glutamicibacter mishrai
KEGG pathway gmi00270
Class: Metabolism > Amino acid metabolism

## Modules complete in this genome
  Cysteine biosynthesis, serine => cysteine (M00021)
